# Nicotinate and nicotinamide metabolism - Tenebrio molitor (yellow mealworm)
KEGG pathway tmol00760
Organism: Tenebrio molitor (yellow mealworm) (Eukaryotes > Animals > Insects > Coleoptera)
The steps and any description are KEGG's general ones. This genome's genes are matched to them by orthology.
Only part of this genome's gene assignments is listed here.
Class: Metabolism > Metabolism of cofactors and vitamins

Reactions:
Nicotinate D-ribonucleotide <=> Deamino-NAD+. ATP + Nicotinate D-ribonucleotide <=> Diphosphate + Deamino-NAD+ (R03005, EC 2.7.7.1, 2.7.7.18). Catalysed by nicotinamide mononucleotide adenylyltransferase: Nmnat (138127407).
Deamino-NAD+ => NAD+. ATP + Deamino-NAD+ + L-Glutamine + H2O <=> AMP + Diphosphate + NAD+ + L-Glutamate (R00257, EC 6.3.5.1). Catalysed by NAD+ synthase (glutamine-hydrolysing): Nadsyn (138132508).
Nicotinate D-ribonucleotide <=> Nicotinate. Nicotinate D-ribonucleotide + Diphosphate + ADP + Orthophosphate <=> Nicotinate + 5-Phospho-alpha-D-ribose 1-diphosphate + ATP + H2O + H+ (R01724, EC 6.3.4.21). Catalysed by nicotinate phosphoribosyltransferase: 138137379, Naprt (138140255).
Nicotinate D-ribonucleotide => Nicotinate D-ribonucleoside. Nicotinate D-ribonucleotide + H2O <=> Nicotinate D-ribonucleoside + Orthophosphate (R03346, EC 3.1.3.5). Catalysed by 5'-nucleotidase: 138124556, Nt5b (138136758); 5'-nucleotidase: 138137930.
Nicotinate D-ribonucleoside <=> Nicotinate. Nicotinate D-ribonucleoside + Orthophosphate <=> Nicotinate + alpha-D-Ribose 1-phosphate + H+ (R02295, EC 2.4.2.1). Catalysed by purine-nucleoside phosphorylase: 138141510.
Nicotinate D-ribonucleoside => Nicotinate D-ribonucleotide. Nicotinate D-ribonucleotide + ADP <=> Nicotinate D-ribonucleoside + ATP (R03347, EC 2.7.1.173). Catalysed by nicotinamide/nicotinate riboside kinase: 138122213.
NAD+ => Nicotinamide. NAD+ + H2O <=> Nicotinamide + ADP-ribose (R00102, EC 3.2.2.6). Catalysed by NAD(+) hydrolase SARM1: Sarm (138126114).
Nicotinamide D-ribonucleotide <=> NAD+. ATP + Nicotinamide D-ribonucleotide <=> Diphosphate + NAD+ (R00137, EC 2.7.7.1, 2.7.7.18). Catalysed by nicotinamide mononucleotide adenylyltransferase: Nmnat.
NAD+ => NADP+. ATP + NAD+ <=> ADP + NADP+ (R00104, EC 2.7.1.23). Catalysed by NAD+ kinase: Nadk2 (138124563), 138138803.
NAD+ => Nicotinamide. NAD+ + Histone N6-acetyl-L-lysine + H2O <=> Nicotinamide + Histone-L-lysine + O-Acetyl-ADP-ribose + H+ (R10633, EC 2.3.1.286). Catalysed by NAD-dependent protein deacetylase sirtuin 1: Sirt1 (138136377); NAD-dependent protein deacetylase sirtuin 2: Sirt2 (138122606); NAD-dependent protein deacetylase/lipoamidase sirtuin 4: Sirt4 (138128010); NAD-dependent protein deacetylase sirtuin 5: 138139976; NAD-dependent protein deacetylase sirtuin 6: Sirt6 (138134860); NAD-dependent protein deacetylase sirtuin 7: Sirt7 (138129568).
NAD+ => Nicotinamide. NAD+ + Protein N6-acetyl-L-lysine + H2O <=> Nicotinamide + Protein lysine + O-Acetyl-ADP-ribose + H+ (R10634, EC 2.3.1.286). Catalysed by NAD-dependent protein deacetylase sirtuin 1: Sirt1; NAD-dependent protein deacetylase sirtuin 2: Sirt2; NAD-dependent protein deacetylase/lipoamidase sirtuin 4: Sirt4; NAD-dependent protein deacetylase sirtuin 5: 138139976; NAD-dependent protein deacetylase sirtuin 6: Sirt6; NAD-dependent protein deacetylase sirtuin 7: Sirt7.
NAD+ <=> NADP+. NADPH + NAD+ + H+ <=> NADP+ + NADH + H+ (R13176, EC 7.1.1.1). Catalysed by proton-translocating NAD(P)+ transhydrogenase: 138131444.
Nicotinamide D-ribonucleotide => Nicotinamide-beta-riboside. Nicotinamide D-ribonucleotide + H2O <=> Nicotinamide-beta-riboside + Orthophosphate (R02323, EC 3.1.3.5). Catalysed by 5'-nucleotidase: 138124556, Nt5b; 5'-nucleotidase: 138137930.
Nicotinamide-beta-riboside <=> Nicotinamide. Nicotinamide-beta-riboside + Orthophosphate <=> Nicotinamide + alpha-D-Ribose 1-phosphate (R02294, EC 2.4.2.1). Catalysed by purine-nucleoside phosphorylase: 138141510.
Nicotinamide-beta-riboside => Nicotinamide D-ribonucleotide. ATP + Nicotinamide-beta-riboside <=> ADP + Nicotinamide D-ribonucleotide (R02324, EC 2.7.1.22). Catalysed by nicotinamide/nicotinate riboside kinase: 138122213.
